Organism: Trifolium pratense
Source: MapMan bin assignment (PLAZA 5.0)

Component PsaK (1):
TPR.G24497

Component PsaL (1):
TPR.G30351

Component PsaN (1):
TPR.G18740

Component PsaO (1):
TPR.G17220

Component PsaC (2):
TPR.G30364, TPR.G6643

Component PsaD (1):
TPR.G37997

Component PsaE (1):
TPR.G20608

Component PsaF (1):
TPR.G26533

Component PsaG (1):
TPR.G16714

Component PsaH (1):
TPR.G37200

MapMan bin: Photosynthesis > photophosphorylation > photosystem I > PS-I complex
Identifier: 1.1.4.2
Parent bin: Photosynthesis > photophosphorylation > photosystem I
Child terms with annotated genes: Photosynthesis > photophosphorylation > photosystem I > PS-I complex > component PsaK (1); Photosynthesis > photophosphorylation > photosystem I > PS-I complex > component PsaL (1); Photosynthesis > photophosphorylation > photosystem I > PS-I complex > component PsaN (1); Photosynthesis > photophosphorylation > photosystem I > PS-I complex > component PsaO (1); Photosynthesis > photophosphorylation > photosystem I > PS-I complex > component PsaC (2); Photosynthesis > photophosphorylation > photosystem I > PS-I complex > component PsaD (1); Photosynthesis > photophosphorylation > photosystem I > PS-I complex > component PsaE (1); Photosynthesis > photophosphorylation > photosystem I > PS-I complex > component PsaF (1); Photosynthesis > photophosphorylation > photosystem I > PS-I complex > component PsaG (1); Photosynthesis > photophosphorylation > photosystem I > PS-I complex > component PsaH (1)
